# Lipid metabolism > fatty acid biosynthesis > acetyl-CoA carboxylation > polymeric acetyl-CoA carboxylase complex > BC-BCCP-BADC subcomplex > biotin carboxyl carrier subunit (BCCP)

Organism: Vanilla planifolia
Source: MapMan bin assignment (PLAZA 5.0)

Genes assigned to this bin (1):
- HPP92_023628

Identifier: 5.1.3.2.3.2
Parent bin: Lipid metabolism > fatty acid biosynthesis > acetyl-CoA carboxylation > polymeric acetyl-CoA carboxylase complex > BC-BCCP-BADC subcomplex
